Non-phosphorylated Entner-Doudoroff pathway in Xanthobacter dioxanivorans YN2

Genome GCF_016807805.1 (Alphaproteobacteria); 9 of 11 orthologous groups present.

- Gdh, Glucose 1-dehydrogenase (COG1063; EC 1.1.1.47): EZH22_RS00255 (WP_203193843.1, 344 aa), EZH22_RS10105 (WP_203195506.1, 353 aa), EZH22_RS13575 (WP_231711466.1, 322 aa), EZH22_RS15050 (WP_203196559.1, 354 aa), EZH22_RS29830 (WP_203196851.1, 347 aa)
  (1) D-glucose + NADP(+) = D-glucono-1,5-lactone + NADPH + H(+). (2) D-glucose + NAD(+) = D-glucono-1,5-lactone + NADH + H(+)
- Gld, Glucose 1-dehydrogenase (COG2303; EC 1.1.5.9): EZH22_RS00190 (WP_203193833.1, 543 aa), EZH22_RS02475 (WP_203194221.1, 568 aa), EZH22_RS02915 (WP_203194292.1, 533 aa), EZH22_RS26350 (WP_203193328.1, 548 aa), EZH22_RS29725 (WP_231711627.1, 528 aa)
  a quinone + D-glucose = D-glucono-1,5-lactone + a quinol
- Gnl, Gluconolactonase (COG3386; EC 3.1.1.17): EZH22_RS15890 (WP_231710994.1, 319 aa), EZH22_RS27925 (WP_203193583.1, 311 aa), EZH22_RS29835 (WP_203196852.1, 297 aa)
  D-glucono-1,5-lactone + H2O = D-gluconate + H(+)
- GntF, Gluconate kinase (COG1070; EC 2.7.1.12): EZH22_RS25820 (WP_203193232.1, 504 aa)
  D-gluconate + ATP = 6-phospho-D-gluconate + ADP + H(+)
- Gad, Gluconate dehydratase (COG4948; EC 4.2.1.39): EZH22_RS01090 (WP_203193989.1, 382 aa), EZH22_RS09315 (WP_203195366.1, 392 aa), EZH22_RS10680 (WP_203195608.1, 372 aa), EZH22_RS17245 (WP_203191758.1, 466 aa), EZH22_RS19770 (WP_203192181.1, 326 aa), EZH22_RS22935 (WP_203192719.1, 326 aa), EZH22_RS23420 (WP_203192801.1, 379 aa), EZH22_RS23435 (WP_203192804.1, 380 aa), EZH22_RS25340 (WP_269902920.1, 402 aa), EZH22_RS31025 (WP_231711643.1, 312 aa)
  D-gluconate = 2-dehydro-3-deoxy-D-gluconate + H2O
- CutA, Glyceraldehyde dehydrogenase large chain (COG1529; EC 1.2.99.8): EZH22_RS00780 (WP_203193933.1, 806 aa), EZH22_RS02505 (WP_203194227.1, 731 aa), EZH22_RS05070 (WP_203194668.1, 898 aa), EZH22_RS09235 (WP_203195352.1, 1184 aa), EZH22_RS10520 (WP_203195578.1, 982 aa), EZH22_RS15445 (WP_203191453.1, 768 aa), EZH22_RS16730 (WP_203191671.1, 794 aa), EZH22_RS20110 (WP_203192234.1, 705 aa), EZH22_RS21950 (WP_203192547.1, 798 aa), EZH22_RS23530 (WP_203192823.1, 793 aa), EZH22_RS24040 (WP_203192902.1, 799 aa), EZH22_RS25140 (WP_203193124.1, 736 aa), EZH22_RS26325 (WP_203193323.1, 736 aa)
  D-glyceraldehyde + A + H2O = (R)-glycerate + AH2 + H(+)
- CutB, Glyceraldehyde dehydrogenase medium chain (COG1319; EC 1.2.99.8): EZH22_RS00790 (WP_203193934.1, 288 aa), EZH22_RS02510 (WP_203194228.1, 331 aa), EZH22_RS05065 (WP_203194667.1, 276 aa), EZH22_RS10515 (WP_203195577.1, 275 aa), EZH22_RS16740 (WP_203191673.1, 291 aa), EZH22_RS21945 (WP_203192546.1, 266 aa), EZH22_RS23525 (WP_203192822.1, 273 aa), EZH22_RS24050 (WP_203192903.1, 285 aa), EZH22_RS25135 (WP_203193122.1, 316 aa)
  D-glyceraldehyde + A + H2O = (R)-glycerate + AH2 + H(+)
- CutC, Glyceraldehyde dehydrogenase small chain (COG2080; EC 1.2.99.8): EZH22_RS00785 (WP_203196315.1, 166 aa), EZH22_RS02515 (WP_203194229.1, 182 aa), EZH22_RS05070 (WP_203194668.1, 898 aa), EZH22_RS09230 (WP_203195351.1, 184 aa), EZH22_RS10510 (WP_203195576.1, 169 aa), EZH22_RS15450 (WP_203191454.1, 152 aa), EZH22_RS16735 (WP_203191672.1, 160 aa), EZH22_RS20115 (WP_203192235.1, 158 aa), EZH22_RS21955 (WP_203192548.1, 172 aa), EZH22_RS23520 (WP_203192821.1, 375 aa), EZH22_RS24045 (WP_203196732.1, 162 aa), EZH22_RS25130 (WP_203193120.1, 207 aa), EZH22_RS26330 (WP_203193324.1, 153 aa)
  D-glyceraldehyde + A + H2O = (R)-glycerate + AH2 + H(+)
- GckA, Glycerate 2-kinase (COG2379; EC 2.7.1.165): EZH22_RS26680 (WP_203193384.1, 418 aa)
  (R)-glycerate + ATP = (2R)-2-phosphoglycerate + ADP + H(+)
Not found in this genome: GntK (COG3265), GarK (COG1929)
